Amino sugar and nucleotide sugar metabolism - Frigidibacter mobilis
KEGG pathway daa00520
Organism: Frigidibacter mobilis (Prokaryotes > Bacteria > Alphaproteobacteria > Frigidibacter)
Projected from a reference pathway through KEGG orthologs, so not all of it need apply to this organism.
Class: Metabolism > Glycan biosynthesis and metabolism

UDP-MurNAc biosynthesis, Fru-6P => UDP-MurNAc (module M00995, complete in this genome):
1. D-Fructose 6-phosphate => D-Glucosamine 6-phosphate. L-Glutamine + D-Fructose 6-phosphate <=> L-Glutamate + D-Glucosamine 6-phosphate (R00768, EC 2.6.1.16). Catalysed by glutamine---fructose-6-phosphate transaminase (isomerizing): AKL17_2337.
2. D-Glucosamine 6-phosphate <=> alpha-D-Glucosamine 1-phosphate. alpha-D-Glucosamine 1-phosphate <=> D-Glucosamine 6-phosphate (R02060, EC 5.4.2.10). Catalysed by phosphoglucosamine mutase: AKL17_2701.
3. alpha-D-Glucosamine 1-phosphate => N-Acetyl-alpha-D-glucosamine 1-phosphate. Acetyl-CoA + alpha-D-Glucosamine 1-phosphate <=> CoA + N-Acetyl-alpha-D-glucosamine 1-phosphate (R05332, EC 2.3.1.157). Catalysed by bifunctional UDP-N-acetylglucosamine pyrophosphorylase / glucosamine-1-phosphate N-acetyltransferase: AKL17_2336.
4. N-Acetyl-alpha-D-glucosamine 1-phosphate => UDP-N-acetyl-alpha-D-glucosamine. UTP + N-Acetyl-alpha-D-glucosamine 1-phosphate <=> Diphosphate + UDP-N-acetyl-alpha-D-glucosamine (R00416, EC 2.7.7.23). Catalysed by bifunctional UDP-N-acetylglucosamine pyrophosphorylase / glucosamine-1-phosphate N-acetyltransferase: AKL17_2336.
5. UDP-N-acetyl-alpha-D-glucosamine => UDP-N-acetyl-3-(1-carboxyvinyl)-D-glucosamine. Phosphoenolpyruvate + UDP-N-acetyl-alpha-D-glucosamine <=> UDP-N-acetyl-3-(1-carboxyvinyl)-D-glucosamine + Orthophosphate (R00660, EC 2.5.1.7). Catalysed by UDP-N-acetylglucosamine 1-carboxyvinyltransferase: AKL17_1089.
6. UDP-N-acetyl-3-(1-carboxyvinyl)-D-glucosamine => UDP-N-acetylmuramate. UDP-N-acetylmuramate + NAD+ <=> UDP-N-acetyl-3-(1-carboxyvinyl)-D-glucosamine + NADH + H+ (R03191, EC 1.3.1.98). Catalysed by UDP-N-acetylmuramate dehydrogenase: AKL17_1201. Alternatively: UDP-N-acetylmuramate + NADP+ <=> UDP-N-acetyl-3-(1-carboxyvinyl)-D-glucosamine + NADPH + H+ (R03192, EC 1.3.1.98). Catalysed by UDP-N-acetylmuramate dehydrogenase: AKL17_1201.

UDP-Glc biosynthesis, Glc => UDP-Glc (module M00549, complete in this genome):
1. alpha-D-Glucose => alpha-D-Glucose 6-phosphate. ATP + alpha-D-Glucose <=> ADP + alpha-D-Glucose 6-phosphate (R01786, EC 2.7.1.2). Catalysed by glucokinase: AKL17_1284.
2. alpha-D-Glucose 6-phosphate <=> D-Glucose 1-phosphate. D-Glucose 1-phosphate <=> alpha-D-Glucose 6-phosphate (R00959, EC 5.4.2.2). Catalysed by phosphoglucomutase: AKL17_4620.
3. D-Glucose 1-phosphate <=> UDP-glucose. UTP + D-Glucose 1-phosphate <=> Diphosphate + UDP-glucose (R00289, EC 2.7.7.9). Catalysed by UTP--glucose-1-phosphate uridylyltransferase: AKL17_4307.

GDP-Man biosynthesis, Fru-6P => GDP-Man (module M01000, complete in this genome):
1. D-Fructose 6-phosphate <=> D-Mannose 6-phosphate. D-Mannose 6-phosphate <=> D-Fructose 6-phosphate (R00772, EC 5.3.1.8). Catalysed by mannose-1-phosphate guanylyltransferase / mannose-6-phosphate isomerase: AKL17_3325.
2. D-Mannose 6-phosphate <=> D-Mannose 1-phosphate (R01818, EC 5.4.2.8). Catalysed by phosphomannomutase: AKL17_3342.
3. D-Mannose 1-phosphate <=> GDP-mannose. GTP + D-Mannose 1-phosphate <=> Diphosphate + GDP-mannose (R00885, EC 2.7.7.13). Catalysed by mannose-1-phosphate guanylyltransferase / mannose-6-phosphate isomerase: AKL17_3325.

UDP-GlcA/GalA biosynthesis, UDP-Glc => UDP-GlcA => UDP-GalA (module M00999, complete in this genome):
1. UDP-glucose => UDP-glucuronate. UDP-glucose + H2O + 2 NAD+ <=> UDP-glucuronate + 2 NADH + 2 H+ (R00286, EC 1.1.1.22). Catalysed by UDPglucose 6-dehydrogenase: AKL17_3326.
2. UDP-glucuronate <=> UDP-D-galacturonate (R01385, EC 5.1.3.6). Catalysed by UDP-glucuronate 4-epimerase: AKL17_1255.

UDP-Galf biosynthesis, UDP-Glc => UDP-Galf (module M01004, complete in this genome):
1. UDP-glucose <=> UDP-alpha-D-galactose (R00291, EC 5.1.3.2). Catalysed by UDP-glucose 4-epimerase: AKL17_4306, AKL17_0284.
2. UDP-alpha-D-galactose <=> UDP-alpha-D-galactofuranose (R00505, EC 5.4.99.9). Catalysed by UDP-galactopyranose mutase: AKL17_0287.

UDP-MurNAc biosynthesis, anhMurNAc => UDP-MurNAc (module M00996, partly present):
1. 1,6-Anhydro-N-acetyl-beta-muramate => N-Acetylmuramic acid 6-phosphate. ATP + 1,6-Anhydro-N-acetyl-beta-muramate + H2O <=> ADP + N-Acetylmuramic acid 6-phosphate (R12755, EC 2.7.1.170). Catalysed by anhydro-N-acetylmuramic acid kinase: AKL17_1690.
2. N-Acetylmuramic acid 6-phosphate => N-Acetylmuramate. Reaction R11785. No gene is listed for this step.
3. N-Acetylmuramate => N-Acetylmuramic acid alpha-1-phosphate. N-Acetylmuramate + ATP <=> N-Acetylmuramic acid alpha-1-phosphate + ADP (R11024, EC 2.7.1.221). Catalysed by N-acetylmuramate 1-kinase: AKL17_4499.
4. N-Acetylmuramic acid alpha-1-phosphate => UDP-N-acetylmuramate. N-Acetylmuramic acid alpha-1-phosphate + UTP <=> UDP-N-acetylmuramate + Diphosphate (R11025, EC 2.7.7.99). Catalysed by N-acetyl-alpha-D-muramate 1-phosphate uridylyltransferase: AKL17_4500.

Further reactions:
N-Acetyl-D-glucosamine => N-Acetyl-alpha-D-glucosamine 1-phosphate. N-Acetyl-D-glucosamine + ATP <=> N-Acetyl-alpha-D-glucosamine 1-phosphate + ADP (R08968, EC 2.7.1.162, 2.7.1.-). Catalysed by N-acetylmuramate 1-kinase: AKL17_4499.
Chitobiose => N-Acetyl-D-glucosamine. Chitobiose + H2O <=> 2 N-Acetyl-D-glucosamine (R00022, EC 3.2.1.52). Catalysed by beta-N-acetylhexosaminidase: AKL17_2528.
alpha-D-Glucose 6-phosphate <=> beta-D-Fructose 6-phosphate (R02740, EC 5.3.1.9). Catalysed by glucose-6-phosphate isomerase: AKL17_2490.
alpha-D-Glucose 6-phosphate <=> D-Fructose 6-phosphate (R13199, EC 5.3.1.9). Catalysed by glucose-6-phosphate isomerase: AKL17_2490.
D-Glucose 1-phosphate <=> ADP-glucose. ATP + D-Glucose 1-phosphate <=> Diphosphate + ADP-glucose (R00948, EC 2.7.7.27). Catalysed by glucose-1-phosphate adenylyltransferase: AKL17_1312, AKL17_4623.
UDP-glucose => UDP-6-sulfoquinovose. UDP-glucose + Sulfite <=> UDP-6-sulfoquinovose + H2O (R05775, EC 3.13.1.1). Catalysed by UDP-sulfoquinovose synthase: AKL17_0270.
UDP-L-arabinose <=> UDP-L-arabinofuranose (R09009, EC 5.4.99.9). Catalysed by UDP-galactopyranose mutase: AKL17_0287.
D-Mannose => D-Mannose 6-phosphate. Protein N(pi)-phospho-L-histidine + D-Mannose <=> Protein histidine + D-Mannose 6-phosphate (R02630, EC 2.7.1.191). Catalysed by mannose PTS system EIIA component: AKL17_0393.
GDP-L-fucose <=> GDP-4-dehydro-6-deoxy-D-mannose. GDP-L-fucose + NADP+ <=> GDP-4-dehydro-6-deoxy-D-mannose + NADPH + H+ (R05692, EC 1.1.1.271). Catalysed by GDP-L-fucose synthase: AKL17_3339.
D-Fructose => D-Fructose 6-phosphate. ATP + D-Fructose <=> ADP + D-Fructose 6-phosphate (R00760, EC 2.7.1.4). Catalysed by fructokinase: AKL17_2982.

Other genes on the map:
AKL17_3340: NAD-dependent epimerase/dehydratase [K01711; EC 4.2.1.47]

Modules complete in this genome:
UDP-Glc biosynthesis, Glc => UDP-Glc (M00549)
UDP-GlcNAc biosynthesis, prokaryotes, Fru-6P => UDP-GlcNAc (M00909)
UDP-MurNAc biosynthesis, Fru-6P => UDP-MurNAc (M00995)
UDP-GlcA/GalA biosynthesis, UDP-Glc => UDP-GlcA => UDP-GalA (M00999)
UDP-Galf biosynthesis, UDP-Glc => UDP-Galf (M01004)
GDP-Man biosynthesis, Fru-6P => GDP-Man (M01000)
